Methylglyoxal degradation in Roseinatronobacter ekhonensis

Class: Secondary metabolite metabolism. Proteins placed by automatic annotation (unreviewed entries).

Sub-pathway: (R)-lactate from methylglyoxal
Step 2 of 2: hydroxyacylglutathione hydrolase (EC 3.1.2.6). Genes: gloB (ROE7235_00671, A0A3B0M480)
  an S-(2-hydroxyacyl)glutathione + H2O = a 2-hydroxy carboxylate + glutathione + H(+) [RHEA:21864]
